Organism: Carica papaya
Source: PapayaCyc enzyme list, placed on PMN pathways by enzyme name (computationally predicted pathway/genome database)

Reaction steps:
1. thiamine + ATP => H+ + thiamine diphosphate + AMP (EC 2.7.6.2)
   enzyme: thiamine pyrophosphokinase, encoded by EVM.TU.SUPERCONTIG_23.139

Genes (1): EVM.TU.SUPERCONTIG_23.139

The pathway described above is: thiamine salvage III

Identifier: PWY-6898
Synonyms: thiamin salvage III
Pathway class: Thiamine Diphosphate Salvage
Evidence in the reference record: computational
